Glycolysis in Methylobacter tundripaludum SV96

Class: Carbohydrate degradation. Proteins placed by automatic annotation (unreviewed entries).

Sub-pathway: D-glyceraldehyde 3-phosphate and glycerone phosphate from D-glucose
Step 2 of 4: glucose-6-phosphate isomerase (EC 5.3.1.9). Genes: pgi (Mettu_1865, G3IW92)
  alpha-D-glucose 6-phosphate = beta-D-fructose 6-phosphate [RHEA:11816]
Step 3 of 4: diphosphate--fructose-6-phosphate 1-phosphotransferase (EC 2.7.1.90). Genes: pfp (Mettu_0038, G3ISS0)
  beta-D-fructose 6-phosphate + diphosphate = beta-D-fructose 1,6-bisphosphate + phosphate + H(+) [RHEA:13613]
Step 3 of 4: 6-phosphofructokinase (EC 2.7.1.11). Genes: pfkA (Mettu_4343, G3IYF9)
  beta-D-fructose 6-phosphate + ATP = beta-D-fructose 1,6-bisphosphate + ADP + H(+) [RHEA:16109]
Step 4 of 4: fructose-bisphosphate aldolase (EC 4.1.2.13). Genes: Mettu_2643 (G3IRT7)
  beta-D-fructose 1,6-bisphosphate = D-glyceraldehyde 3-phosphate + dihydroxyacetone phosphate [RHEA:14729]

Sub-pathway: D-glyceraldehyde 3-phosphate from glycerone phosphate
Step 1 of 1: triose-phosphate isomerase (EC 5.3.1.1). Genes: tpiA (Mettu_3202, G3IYM8)
  D-glyceraldehyde 3-phosphate = dihydroxyacetone phosphate [RHEA:18585]

Sub-pathway: pyruvate from D-glyceraldehyde 3-phosphate
Step 2 of 5: phosphoglycerate kinase (EC 2.7.2.3). Genes: pgk (Mettu_2550, G3IR41)
  (2R)-3-phosphoglycerate + ATP = (2R)-3-phospho-glyceroyl phosphate + ADP [RHEA:14801]
Step 3 of 5: phosphoglycerate mutase (2,3-diphosphoglycerate-dependent) (EC 5.4.2.11); phosphoglycerate mutase (2,3-diphosphoglycerate-independent) (EC 5.4.2.12). Genes: Mettu_4376 (G3IYJ2)
  (2R)-2-phosphoglycerate = (2R)-3-phosphoglycerate [RHEA:15901]
Step 4 of 5: phosphopyruvate hydratase (EC 4.2.1.11). Genes: eno (Mettu_2730, G3J1L7)
  (2R)-2-phosphoglycerate = phosphoenolpyruvate + H2O [RHEA:10164]
Step 5 of 5: pyruvate kinase (EC 2.7.1.40). Genes: Mettu_2431 (G3IR00), Mettu_4341 (G3IYF7)
  pyruvate + ATP = phosphoenolpyruvate + ADP + H(+) [RHEA:18157]

Not placed at a step:
Other members. Genes: Mettu_3607 (G3IZV0)
